Organism: Epilithonimonas zeae. Proteins placed by automatic annotation (unreviewed entries).

Sub-pathway: L-threonine from L-aspartate
Step 1 of 5: aspartate kinase (EC 2.7.2.4). Genes: SAMN05444409_2410 (A0A1N6HE12)
  L-aspartate + ATP = 4-phospho-L-aspartate + ADP [RHEA:23776]
Step 1 of 5: aspartate kinase (EC 2.7.2.4); homoserine dehydrogenase (EC 1.1.1.3). Genes: SAMN05444409_2144 (A0A1N6GZ57)
  L-aspartate + ATP = 4-phospho-L-aspartate + ADP [RHEA:23776]
  L-homoserine + NAD(+) = L-aspartate 4-semialdehyde + NADH + H(+) [RHEA:15757]
  L-homoserine + NADP(+) = L-aspartate 4-semialdehyde + NADPH + H(+) [RHEA:15761]
Step 2 of 5: aspartate-semialdehyde dehydrogenase (EC 1.2.1.11). Genes: asd (SAMN05444409_2649, A0A1N6IGP7)
  L-aspartate 4-semialdehyde + phosphate + NADP(+) = 4-phospho-L-aspartate + NADPH + H(+) [RHEA:24284]
Step 3 of 5: homoserine dehydrogenase (EC 1.1.1.3). Genes: SAMN05444409_3040 (A0A1N6IVB6)
  L-homoserine + NAD(+) = L-aspartate 4-semialdehyde + NADH + H(+) [RHEA:15757]
  L-homoserine + NADP(+) = L-aspartate 4-semialdehyde + NADPH + H(+) [RHEA:15761]
Step 4 of 5: homoserine kinase (EC 2.7.1.39). Genes: thrB (SAMN05444409_2143, A0A1N6GYS8)
  L-homoserine + ATP = O-phospho-L-homoserine + ADP + H(+) [RHEA:13985]
Step 5 of 5: threonine synthase (EC 4.2.3.1). Genes: SAMN05444409_2142 (A0A1N6GYM9)
  O-phospho-L-homoserine + H2O = L-threonine + phosphate [RHEA:10840]

Pathway: L-threonine biosynthesis (amino-acid biosynthesis) in Epilithonimonas zeae.
